Organism: Panicum hallii
Source: MapMan bin assignment (PLAZA 5.0)

Genes assigned to this bin (5):
Pahal.5G525700, Pahal.6G211400, Pahal.6G274800, Pahal.7G066500, Pahal.8G157500

MapMan bin: Solute transport > carrier-mediated transport > manganese/calcium cation transporter (BICAT)
Identifier: 24.2.20
Parent bin: Solute transport > carrier-mediated transport
